Peptidoglycan recycling in Pigmentiphaga aceris

Class: Cell wall biogenesis. Proteins placed by automatic annotation (unreviewed entries).

Member: anhydro-N-acetylmuramic acid kinase (EC 2.7.1.170). Genes: anmK (FXN63_04050, A0A5C0B8H2)
  1,6-anhydro-N-acetyl-beta-muramate + ATP + H2O = N-acetyl-D-muramate 6-phosphate + ADP + H(+) [RHEA:24952]
Member: UDP-N-acetylmuramate L-alanyl-gamma-D-glutamyl-meso-2,6-diaminoheptanedioate ligase (EC 6.3.2.45). Genes: mpl (FXN63_03815, A0A5C0AS64)
  UDP-N-acetyl-alpha-D-muramate + L-alanyl-gamma-D-glutamyl-meso-2,6-diaminopimelate + ATP = UDP-N-acetyl-alpha-D-muramoyl-L-alanyl-gamma-D-glutamyl-meso-2,6-diaminopimelate + ADP + phosphate + H(+) [RHEA:29563]
Other members. Genes: nagZ (FXN63_14650, A0A5C0B3P2)
